Organism: Panurus biarmicus. Proteins placed by automatic annotation (unreviewed entries).

Member: aldose 1-epimerase (EC 5.1.3.3). Genes: Galm (PANBIA_R00409, A0A7K6M8P3)
  alpha-D-glucose = beta-D-glucose [RHEA:10264]
  alpha-D-galactose = beta-D-galactose [RHEA:28675]
Member: UDP-glucose--hexose-1-phosphate uridylyltransferase (EC 2.7.7.12). Genes: Galt (PANBIA_R02550, A0A7K6ME14)
  alpha-D-galactose 1-phosphate + UDP-alpha-D-glucose = alpha-D-glucose 1-phosphate + UDP-alpha-D-galactose [RHEA:13989]
Member: UDP-glucose 4-epimerase (EC 5.1.3.2); UDP-N-acetylglucosamine 4-epimerase (EC 5.1.3.7). Genes: Gale (PANBIA_R00130, A0A7K6M2L8)
  UDP-alpha-D-glucose = UDP-alpha-D-galactose [RHEA:22168]
  UDP-N-acetyl-alpha-D-glucosamine = UDP-N-acetyl-alpha-D-galactosamine [RHEA:20517]

Pathway: galactose metabolism (carbohydrate metabolism) in Panurus biarmicus.
